MapMan bin: Protein modification > targeting peptide maturation > mitochondrion > IMP inner mitochondrial membrane signal peptidase heterodimer
Species: Tarenaya hassleriana
Database: MapMan bin assignment (PLAZA 5.0)
Identifier: 18.11.2.1
Parent bin: Protein modification > targeting peptide maturation > mitochondrion
Child terms with annotated genes: Protein modification > targeting peptide maturation > mitochondrion > IMP inner mitochondrial membrane signal peptidase heterodimer > component IMP1 (2); Protein modification > targeting peptide maturation > mitochondrion > IMP inner mitochondrial membrane signal peptidase heterodimer > component IMP2 (1)

Protein modification > targeting peptide maturation > mitochondrion > IMP inner mitochondrial membrane signal peptidase heterodimer > component IMP1 (2):
- THA.LOC104820642
- THA.LOC104822588

Protein modification > targeting peptide maturation > mitochondrion > IMP inner mitochondrial membrane signal peptidase heterodimer > component IMP2 (1):
THA.LOC104823289
